MapMan bin: Lipid metabolism > glycerolipid biosynthesis > phosphatidate > mitochondrial lysophosphatidate biosynthesis > glycerol-3-phosphate acyltransferase (GPAT1-3)
Species: Digitaria exilis
Database: MapMan bin assignment (PLAZA 5.0)
Identifier: 5.2.1.3.1
Parent bin: Lipid metabolism > glycerolipid biosynthesis > phosphatidate > mitochondrial lysophosphatidate biosynthesis

Genes assigned to this bin (11):
- Dexi3A01G0027740
- Dexi3A01G0032430
- Dexi3B01G0028680
- Dexi3B01G0034000
- Dexi5A01G0011050
- Dexi5B01G0011340
- Dexi5B01G0021230
- Dexi8A01G0017690
- Dexi8B01G0015880
- Dexi9A01G0002400
- Dexi9B01G0002150
